MapMan bin: RNA biosynthesis > RNA polymerase II-dependent transcription > transcription initiation > SNAP snRNA transcription factor complex > component SNAPC1
Species: Ananas comosus
Database: MapMan bin assignment (PLAZA 5.0)
Identifier: 15.3.3.7.1
Parent bin: RNA biosynthesis > RNA polymerase II-dependent transcription > transcription initiation > SNAP snRNA transcription factor complex

Genes assigned to this bin (1):
- LOC109712655 (snRNA-activating protein complex subunit 1)
